# Protein biosynthesis > organelle machinery > plastidial ribosome > large ribosomal subunit proteome > component psRPL4

Organism: Populus trichocarpa
Source: MapMan bin assignment (PLAZA 5.0)

Genes assigned to this bin (1):
- LOC7492297 (50S ribosomal protein L4, chloroplastic)

Identifier: 17.7.2.1.4
Parent bin: Protein biosynthesis > organelle machinery > plastidial ribosome > large ribosomal subunit proteome
